Organism: Caenorhabditis elegans

Inferred computationally, by protein orthology, from the curated human pathway; names of forms and residue numbers follow that pathway's proteins.

Steps, following the curated links (steps without a link are placed after those that make their inputs):

(1) Loading of dopamine into synaptic veiscles
Reaction: DA [cytosol] → DA [clathrin-sculpted monoamine transport vesicle lumen]
Catalysed by: cat-1 [clathrin-sculpted monoamine transport vesicle membrane], monoamine transmembrane transporter activity
Where:
  DA = dopaminium(1+)
References, PMID: 17766642, 8095030
Follows, from another pathway: Dopa is decarboxylated to dopamine
Followed by: step 2
Leads on, in another pathway, to: Noradrenalin synaptic vesicle docking and priming

(2) Dopamine synaptic vesicle docking and priming
Reaction: RIMS1:UNC13B:BZRAP1:Alpha-liprin [plasma membrane] + Synapsin [clathrin-sculpted monoamine transport vesicle membrane] + unc-18(1-594) [cytosol] + Dopamine loaded synaptic vesicle [clathrin-sculpted monoamine transport vesicle membrane] + Homologues of SNAP25 [plasma membrane] + unc-64(1-288) [plasma membrane] + cpx-1 [cytosol] → Docked dopamine loaded synaptic vesicle [plasma membrane]
Catalysed by: Dopamine loaded synaptic vesicle [clathrin-sculpted monoamine transport vesicle membrane], SNARE binding
Activators (+): LIN7:CASK:APBA1 [plasma membrane]
Where:
  RIMS1:UNC13B:BZRAP1:Alpha-liprin = complex of syd-2, RIMS1 (unc-10), UNC13B (unc-13), rimb-1
  Synapsin = any of snn-1
  Dopamine loaded synaptic vesicle = complex of cat-1, RAB3A (rab-3), SYT1 (snt-1), DA, Homologues of VAMP2
  Homologues of VAMP2 = any of snb-7, snb-1, snb-5, snb-2, snb-6
  Homologues of SNAP25 = any of ric-4 {S-palmitoyl-L-cysteine at 85, S-palmitoyl-L-cysteine at 88, S-palmitoyl-L-cysteine at 90, S-palmitoyl-L-cysteine at 92}, aex-4
  aex-4: with S-palmitoyl-L-cysteine at 85, S-palmitoyl-L-cysteine at 88, S-palmitoyl-L-cysteine at 90, S-palmitoyl-L-cysteine at 92
  Docked dopamine loaded synaptic vesicle = complex of Synapsin, RIMS1:UNC13B:BZRAP1:Alpha-liprin, unc-18(1-594), Dopamine loaded synaptic vesicle, Homologues of SNAP25, unc-64(1-288), cpx-1
  LIN7:CASK:APBA1 = complex of lin-2, lin-7, lin-10
References, PMID: 17989281, 18617632, 15935055, 16732694, 10440375, 10449403, 11797009, 9701566, 21241895, 22026965, 10748113
Followed by: step 3

(3) Release of docked dopamine loaded synaptic vesicle
Reaction: Docked dopamine loaded synaptic vesicle [plasma membrane] → Synapsin [clathrin-sculpted monoamine transport vesicle membrane] + RIMS1:UNC13B:BZRAP1:Alpha-liprin [plasma membrane] + SNARE complex [plasma membrane] + unc-18(1-594) [cytosol] + DA [extracellular region] + RAB3A (rab-3) [plasma membrane] + cat-1 [plasma membrane] + cpx-1 [cytosol] + SYT1 (snt-1) [plasma membrane]
Catalysed by: Docked dopamine loaded synaptic vesicle [plasma membrane], SNARE binding
Where:
  SNARE complex = complex of Homologues of VAMP2, Homologues of SNAP25, unc-64(1-288)
References, PMID: 17891149, 12519779, 17478680

(4) LIN7, CASK and APBA1 bind
Reaction: lin-2 [cytosol] + lin-7 [plasma membrane] + lin-10 [cytosol] → LIN7:CASK:APBA1 [plasma membrane]
References, PMID: 9753324

Participating genes (21): aex-4, cat-1, cpx-1, lin-10, lin-2, lin-7, rab-3, ric-4, rimb-1, snb-1, snb-2, snb-5, snb-6, snb-7, snn-1, snt-1, syd-2, unc-10, unc-13, unc-18, unc-64

These steps make up the pathway: Dopamine Neurotransmitter Release Cycle
Reactome R-CEL-212676; GO: neurotransmitter transport (GO:0006836)

Parent pathway: Neurotransmitter release cycle

References, PMID: 16613554